A KEGG organism pathway
Organism: Sulfitobacter faviae (Prokaryotes > Bacteria > Alphaproteobacteria > Sulfitobacter)
Derived from the reference map by orthology, which does not show that the pathway is active here.

## Reactions
* 1D-myo-Inositol 3-phosphate => myo-Inositol. 1D-myo-Inositol 3-phosphate + H2O <=> myo-Inositol + Orthophosphate (R01187, EC 3.1.3.25). Catalysed by myo-inositol-1(or 4)-monophosphatase: PL335_01770, PL335_10320.
* Inositol 1-phosphate => myo-Inositol. Inositol 1-phosphate + H2O <=> myo-Inositol + Orthophosphate (R01185, EC 3.1.3.25). Catalysed by myo-inositol-1(or 4)-monophosphatase: PL335_01770, PL335_10320.
* 3-Oxopropanoate => Acetyl-CoA. 3-Oxopropanoate + CoA + NAD+ <=> Acetyl-CoA + CO2 + NADH + H+ (R00705, EC 1.2.1.18, 1.2.1.27). Catalysed by malonate-semialdehyde dehydrogenase (acetylating) / methylmalonate-semialdehyde dehydrogenase: PL335_08985.
* 3-Oxopropanoate => Acetyl-CoA. 3-Oxopropanoate + CoA + NADP+ <=> Acetyl-CoA + CO2 + NADPH + H+ (R00706, EC 1.2.1.18). Catalysed by malonate-semialdehyde dehydrogenase (acetylating) / methylmalonate-semialdehyde dehydrogenase: PL335_08985.
* Glycerone phosphate => D-Glyceraldehyde 3-phosphate. D-Glyceraldehyde 3-phosphate <=> Glycerone phosphate (R01015, EC 5.3.1.1). Catalysed by triosephosphate isomerase (TIM): tpiA (PL335_05915).
* myo-Inositol 4-phosphate => myo-Inositol. myo-Inositol 4-phosphate + H2O <=> myo-Inositol + Orthophosphate (R01186, EC 3.1.3.25). Catalysed by myo-inositol-1(or 4)-monophosphatase: PL335_01770, PL335_10320.

The pathway described above: Inositol phosphate metabolism - Sulfitobacter faviae
KEGG pathway sfav00562
Class: Metabolism > Carbohydrate metabolism
